Biotin biosynthesis in Thermoproteus tenax Kra 1

Genome GCF_000253055.1 (Crenarchaeota); 1 of 8 orthologous groups present.

- UbiE, Ubiquinone/menaquinone biosynthesis C-methylase UbiE/MenG (COG2226): TTX_RS01375 (WP_167828040.1, 200 aa), TTX_RS03145 (WP_014126567.1, 282 aa), TTX_RS03390 (WP_014126615.1, 236 aa), TTX_RS04415 (WP_014126824.1, 211 aa), TTX_RS05180 (WP_014126972.1, 183 aa), TTX_RS07790 (WP_014127495.1, 153 aa), TTX_RS08910 (WP_231818688.1, 129 aa)
Not found in this genome: CypX (COG2124), BioW (COG1424), BioF (COG0156), BioA (COG0161), BioD (COG0132), BioB (COG0502), BirA2 (COG0340)
